Chlorocyclohexane and chlorobenzene degradation - Azospira restricta
KEGG pathway ares00361
Organism: Azospira restricta (Prokaryotes > Bacteria > Betaproteobacteria > Azospira)
Projected from a reference pathway through KEGG orthologs, so not all of it need apply to this organism.
Class: Metabolism > Xenobiotics biodegradation and metabolism

## Reactions
* Chloroacetic acid => Glycolate. Chloroacetic acid + H2O <=> Glycolate + Hydrochloric acid (R05287, EC 3.8.1.2). Catalysed by 2-haloacid dehalogenase: IWH25_02110.
* 4-Chlorocatechol => 3-Chloro-cis,cis-muconate. 4-Chlorocatechol + Oxygen <=> 3-Chloro-cis,cis-muconate (R04258, EC 1.13.11.1). Catalysed by catechol 1,2-dioxygenase: IWH25_00045.
* Tetrachlorocatechol => Tetrachloro-cis,cis-muconate. Tetrachlorocatechol + Oxygen <=> Tetrachloro-cis,cis-muconate (R09134, EC 1.13.11.1). Catalysed by catechol 1,2-dioxygenase: IWH25_00045.
